Organism: Hoylesella buccalis ATCC 35310. Proteins placed by automatic annotation (unreviewed entries).

Sub-pathway: XMP from xanthine
Step 1 of 1: xanthine phosphoribosyltransferase (EC 2.4.2.22). Genes: xpt (HMPREF0650_0803, D1W526)
  XMP + diphosphate = xanthine + 5-phospho-alpha-D-ribose 1-diphosphate [RHEA:10800]

Pathway: XMP biosynthesis via salvage pathway (purine metabolism) in Hoylesella buccalis ATCC 35310.
